Pathway: Degradation of flavonoids - Crystallibacter crystallopoietes
KEGG pathway acry00946
Organism: Crystallibacter crystallopoietes (Prokaryotes > Bacteria > Actinomycetota > Crystallibacter)
Projected from a reference pathway through KEGG orthologs, so not all of it need apply to this organism.
Class: Metabolism > Biosynthesis of other secondary metabolites

Flavonoids are polyphenolic compounds with the C6-C3-C6 skeleton structure. Natural flavonoids, including their O-glycoside and C-glycoside forms, are synthesized as plant secondary metabolites and thus ubiquitously found in foods of plant origin. Because of the potential health benefits of dietary flavonoids, there has been much interest in characterizing the involvement of gut microbiome and identifying key metabolites and their interactions. For example, equol metabolized from soy products is known to have estrogenic activity.

Reactions
  Daidzin => Daidzein. Daidzin + H2O <=> Daidzein + beta-D-Glucose (R13051, EC 3.2.1.21). Catalysed by beta-glucosidase: AC20117_17160; beta-glucosidase: AC20117_01565, AC20117_16380.
  Genistin => Genistein. Genistin + H2O <=> Genistein + beta-D-Glucose (R13052, EC 3.2.1.21). Catalysed by beta-glucosidase: AC20117_17160; beta-glucosidase: AC20117_01565, AC20117_16380.
  Isoquercitrin => Quercetin. Isoquercitrin + H2O <=> Quercetin + beta-D-Glucose (R13065, EC 3.2.1.21). Catalysed by beta-glucosidase: AC20117_17160; beta-glucosidase: AC20117_01565, AC20117_16380.
  Naringenin 7-O-beta-D-glucoside => Naringenin. Naringenin 7-O-beta-D-glucoside + H2O <=> Naringenin + beta-D-Glucose (R13081, EC 3.2.1.21). Catalysed by beta-glucosidase: AC20117_17160; beta-glucosidase: AC20117_01565, AC20117_16380.
